L-proline degradation into L-glutamate in Pelosinus propionicus DSM 13327

Class: Amino-acid degradation. Proteins placed by automatic annotation (unreviewed entries).

Sub-pathway: L-glutamate from L-proline
Step 2 of 2: L-glutamate gamma-semialdehyde dehydrogenase (EC 1.2.1.88). Genes: SAMN04490355_101031 (A0A1I4IZ26)
  L-glutamate 5-semialdehyde + NAD(+) + H2O = L-glutamate + NADH + 2 H(+) [RHEA:30235]
